Glycerol degradation via glycerol kinase pathway in Lachancea meyersii CBS 8951

Class: Polyol metabolism. Proteins placed by automatic annotation (unreviewed entries).

Other members. Genes: LAME_0H17106G (A0A1G4KIH3)
